One subsystem of 536441.7 (emmamglass/ProbioticsAndWomensHealth), a genome-scale metabolic model of Chryseobacterium taklimakanense: 6 reactions and 6 genes.
The model file names no subsystems; reactions are grouped by the subsystem or pathway that their identifiers have in BiGG, VMH, KEGG or MetaCyc, so a group may be only a fragment of its pathway.
The model names genes by KEGG entries, such as rli:RLO149_c005640. These are probably homologs, not this organism's own genes.

1. limonene,NADPH:oxygen oxidoreductase, EC 1.14.13.107
   (+)-Limonene + NADPH + O2 + H+ => Limonene oxide + H2O + NADP  (cytosol)
   Genes: rli:RLO149_c005640 or ssyi:EKG83_15850

2. (S)-limonene,NADH:oxygen oxidoreductase, EC 1.14.13.107
   Limonene + NADH + O2 + H+ => (4S)-Limonene-1,2-epoxide + H2O + NAD  (cytosol)
   Genes: rli:RLO149_c005640 or ssyi:EKG83_15850

3. Limonene 1,2-Monooxygenase, EC 1.14.13.107
   NADH + O2 + H+ + (+)-Limonene => H2O + NAD + Limonene oxide  (cytosol)
   Genes: rli:RLO149_c005640 or ssyi:EKG83_15850

4. (S)-limonene,NADPH:oxygen oxidoreductase, EC 1.14.13.107
   NADPH + O2 + H+ + Limonene => H2O + NADP + (4S)-Limonene-1,2-epoxide  (cytosol)
   Genes: rli:RLO149_c005640 or ssyi:EKG83_15850

5. Perillyl-alcohol:NAD+ oxidoreductase, EC 1.1.1.144
   Perillyl alcohol + NAD <=> Perillaldehyde + NADH + H+  (cytosol)
   Genes: ag:AAC25032

6. Aldehyde:NAD+ oxidoreductase, EC 1.2.1.3
   H2O + NAD + Perillaldehyde <=> Perillic acid + NADH + 2 H+  (cytosol)
   Genes: sld:T261_0279 or ctak:4412677_00655 or ctak:4412677_00577

Genes: rli:RLO149_c005640, ssyi:EKG83_15850, ag:AAC25032, sld:T261_0279, ctak:4412677_00655, ctak:4412677_00577

Subsystem: Limonene and pinene degradation